Organism: Elaeis guineensis
Source: MapMan bin assignment (PLAZA 5.0)

CER1-CER3 complex (17):
p5.00_sc00144_p0009, p5.00_sc00019_p0132, p5.00_sc00034_p0096, p5.00_sc00203_p0011, p5.00_sc00076_p0076, p5.00_sc00095_p0021, p5.00_sc00076_p0078, p5.00_sc00083_p0077, p5.00_sc00016_p0191, p5.00_sc00015_p0111, p5.00_sc00083_p0076, p5.00_sc00897_p0001, p5.00_sc00002_p0300, p5.00_sc00256_p0007, p5.00_sc00073_p0037, p5.00_sc00042_p0025, p5.00_sc00006_p0172

MapMan bin: Cell wall organisation > cutin and suberin > cuticular lipid formation > alkane-forming pathway
Identifier: 21.9.1.7
Parent bin: Cell wall organisation > cutin and suberin > cuticular lipid formation
Child terms with annotated genes: Cell wall organisation > cutin and suberin > cuticular lipid formation > alkane-forming pathway > CER1-CER3 alkane-forming complex (17)
